Glycolysis in Hymenobacter lapidiphilus

Class: Carbohydrate degradation. Proteins placed by automatic annotation (unreviewed entries).

Sub-pathway: D-glyceraldehyde 3-phosphate and glycerone phosphate from D-glucose
Step 2 of 4: glucose-6-phosphate isomerase (EC 5.3.1.9). Genes: pgi (HW554_13180, A0A7Y7PQH1)
  alpha-D-glucose 6-phosphate = beta-D-fructose 6-phosphate [RHEA:11816]
Step 3 of 4: 6-phosphofructokinase (EC 2.7.1.11). Genes: pfkA (HW554_08035, A0A7Y7U5B5)
  beta-D-fructose 6-phosphate + ATP = beta-D-fructose 1,6-bisphosphate + ADP + H(+) [RHEA:16109]
Step 4 of 4: fructose-bisphosphate aldolase (EC 4.1.2.13). Genes: fbaA (HW554_14815, A0A7Y7PR40)
  beta-D-fructose 1,6-bisphosphate = D-glyceraldehyde 3-phosphate + dihydroxyacetone phosphate [RHEA:14729]

Sub-pathway: D-glyceraldehyde 3-phosphate from glycerone phosphate
Step 1 of 1: triose-phosphate isomerase (EC 5.3.1.1). Genes: tpiA (HW554_19810, A0A7Y7PTD0)
  D-glyceraldehyde 3-phosphate = dihydroxyacetone phosphate [RHEA:18585]

Sub-pathway: pyruvate from D-glyceraldehyde 3-phosphate
Step 2 of 5: phosphoglycerate kinase (EC 2.7.2.3). Genes: pgk (HW554_08240, A0A7Y7PNX6)
  (2R)-3-phosphoglycerate + ATP = (2R)-3-phospho-glyceroyl phosphate + ADP [RHEA:14801]
Step 3 of 5: phosphoglycerate mutase (2,3-diphosphoglycerate-dependent) (EC 5.4.2.11); phosphoglycerate mutase (2,3-diphosphoglycerate-independent) (EC 5.4.2.12). Genes: gpmI (HW554_05175, A0A7Y7PMN8)
  (2R)-2-phosphoglycerate = (2R)-3-phosphoglycerate [RHEA:15901]
Step 4 of 5: phosphopyruvate hydratase (EC 4.2.1.11). Genes: eno (HW554_05730, A0A7Y7PMU1)
  (2R)-2-phosphoglycerate = phosphoenolpyruvate + H2O [RHEA:10164]
Step 5 of 5: pyruvate kinase (EC 2.7.1.40). Genes: pyk (HW554_14870, A0A7Y7PR35)
  pyruvate + ATP = phosphoenolpyruvate + ADP + H(+) [RHEA:18157]

Not placed at a step:
Other members. Genes: HW554_14655 (A0A7Y7PQZ8)
